EMBL GEMs Vibrio xiamenensis CGMCC 1 10228: Aromatic Compounds Degradation, B Ketoadipate pathway
Organism: Vibrio xiamenensis CGMCC 1 10228
6 reactions and 5 genes.
The model file names no subsystems; reactions are grouped by the subsystem or pathway that their identifiers have in BiGG, VMH, KEGG or MetaCyc, so a group may be only a fragment of its pathway.

- 4-Hydroxybenzoate + H+ + NADPH + O2 → H2O + NADP+ + 3,4-Dihydroxybenzoate in the cytosol. 4 hydroxybenzoate NADPHoxygen oxidoreductase  3 hydroxylating (EC 1.14.13.33), encoded by WP_093277993.1.
- O2 + 3,4-Dihydroxybenzoate → 2 H+ + Cis,cis-Butadiene-1,2,4-tricarboxylate in the cytosol. Protocatechuate 3 4 dioxygenase (EC 1.13.11.3), no gene assigned.
- H+ + Cis,cis-Butadiene-1,2,4-tricarboxylate → 4-Carboxymuconolactone in the cytosol. MUCCY kt (EC 5.5.1.2), encoded by WP_093278986.1.
- H+ + 4-Carboxymuconolactone → CO2 + 5-Oxo-4,5-dihydrofuran-2-acetate in the cytosol. 4CMLCL kt (EC 4.1.1.44), encoded by WP_093278815.1.
- H2O + 5-Oxo-4,5-dihydrofuran-2-acetate → H+ + 3-Oxoadipate in the cytosol. 3-oxoadipate enol-lactone hydrolase (EC 3.1.1.24), encoded by WP_093274870.1.
- 3-Dehydroshikimate → H2O + 3,4-Dihydroxybenzoate in the cytosol. Dehydroshikimate dehydratase (EC 4.2.1.118), encoded by WP_093278024.1.